A KEGG organism pathway
Organism: Candidatus Erwinia haradaeae (Prokaryotes > Bacteria > Enterobacteria > Erwinia)
Genes are placed on KEGG's reference pathway by orthology. The organism may not use every step.

Reactions:
  L-Aspartate => 4-Phospho-L-aspartate. ATP + L-Aspartate <=> ADP + 4-Phospho-L-aspartate (R00480, EC 2.7.2.4). Catalysed by aspartate kinase: lysC (ERCIPSTX3056_053).
  Sulfate => Adenylyl sulfate. ATP + Sulfate <=> Diphosphate + Adenylyl sulfate (R00529, EC 2.7.7.4). Catalysed by sulfate adenylyltransferase subunit 1: cysN (ERCIPSTX3056_607); sulfate adenylyltransferase subunit 2: cysD (ERCIPSTX3056_606).
  Pyruvate + L-Aspartate 4-semialdehyde => (2S,4S)-4-Hydroxy-2,3,4,5-tetrahydrodipicolinate. L-Aspartate 4-semialdehyde + Pyruvate <=> (2S,4S)-4-Hydroxy-2,3,4,5-tetrahydrodipicolinate + H2O (R10147, EC 4.3.3.7). Catalysed by 4-hydroxy-tetrahydrodipicolinate synthase: dapA (ERCIPSTX3056_050).
  (2S,4S)-4-Hydroxy-2,3,4,5-tetrahydrodipicolinate => 2,3,4,5-Tetrahydrodipicolinate. 2,3,4,5-Tetrahydrodipicolinate + NAD+ + H2O <=> (2S,4S)-4-Hydroxy-2,3,4,5-tetrahydrodipicolinate + NADH + H+ (R04198, EC 1.17.1.8). Catalysed by 4-hydroxy-tetrahydrodipicolinate reductase: dapB1 (ERCIPSTX3056_426).
  (2S,4S)-4-Hydroxy-2,3,4,5-tetrahydrodipicolinate => 2,3,4,5-Tetrahydrodipicolinate. 2,3,4,5-Tetrahydrodipicolinate + NADP+ + H2O <=> (2S,4S)-4-Hydroxy-2,3,4,5-tetrahydrodipicolinate + NADPH + H+ (R04199, EC 1.17.1.8). Catalysed by 4-hydroxy-tetrahydrodipicolinate reductase: dapB1.

Other genes on the map:
  asd (ERCIPSTX3056_182): Aspartate-semialdehyde dehydrogenase [K00133; EC 1.2.1.11]

Name of this pathway: Monobactam biosynthesis - Candidatus Erwinia haradaeae
KEGG pathway ehd00261
Class: Metabolism > Biosynthesis of other secondary metabolites
